Organism: Halorubrum trapanicum. Proteins placed by automatic annotation (unreviewed entries).

Sub-pathway: dimethylallyl diphosphate from isopentenyl diphosphate
Step 1 of 1: isopentenyl-diphosphate Delta-isomerase (EC 5.3.3.2). Genes: idi (J2744_002968, A0A8J7R6U3)
  isopentenyl diphosphate = dimethylallyl diphosphate [RHEA:23284]

Pathway: dimethylallyl diphosphate biosynthesis (isoprenoid biosynthesis) in Halorubrum trapanicum.
